Organism: Dyella jiangningensis. Proteins placed by automatic annotation (unreviewed entries).

Sub-pathway: spermidine from putrescine
Step 1 of 1: spermidine synthase (EC 2.5.1.16). Genes: speE (CA260_00470, A0A328P2Q9)
  S-adenosyl 3-(methylsulfanyl)propylamine + putrescine = S-methyl-5'-thioadenosine + spermidine + H(+) [RHEA:12721]

Pathway: spermidine biosynthesis (amine and polyamine biosynthesis) in Dyella jiangningensis.
